Glycosaminoglycan biosynthesis - chondroitin sulfate / dermatan sulfate - Octopus bimaculoides (California two-spot octopus)
KEGG pathway obi00532
Organism: Octopus bimaculoides (California two-spot octopus) (Eukaryotes > Animals > other Protostomes > Mollusks)
The steps and any description are KEGG's general ones. This genome's genes are matched to them by orthology.
Class: Metabolism > Glycan biosynthesis and metabolism

Glycosaminoglycans (GAGs) are linear polysaccharide chains consisting of repeating disaccharide units and form proteglycans by covalently attaching to their core proteins. Chondroitin sulfate (CS) is a glycosaminoglycan with the disaccharide unit of beta-D-galactosamine (GalNAc) and beta-D-glucuronic acid (GlcA), and often modified with ester-linked sulfate at certain positions. Dermatan sulfate (DS) is a modified form of CS, in which a portion of D-glucuronate residues is epimerized to L-iduronates (IdoA). CS and DS are linked to serine residues in core proteins via a linkage tetrasaccharide formed by the transfer of xylose and three more residues. The assembly process of CS is initiated by transferring GalNAc residue to the linkage tetrasaccharide. The polymerization is catalyzed by bifunctional enzymes (chondroitin synthases) possessing both beta 1,3 glucuronosyltransferase and beta 1,4 N-acetylgalactosaminyltransferase activities. Chondroitin polymerization also requires the action of the chondroitin polymerizing factor. There are various O-sulfation patterns in CS and DS, where 4-O sulfation and 6-O sulfation of GalNAc and 2-O-sulfation of the uronic acids (GlcA / IdoA) are mainly found.

## Glycosaminoglycan biosynthesis, linkage tetrasaccharide (module M00057, complete in this genome)
(1) [Protein]-L-serine => (Xyl)1 (Ser)1. UDP-D-xylose + [Protein]-L-serine <=> UDP + G00154 (R05925, EC 2.4.2.26). Catalysed by protein xylosyltransferase: 106882818.
(2) (Xyl)1 (Ser)1 => (Gal)1 (Xyl)1 (Ser)1. UDP-D-galactose + G00154 <=> UDP + G00155 (R05926, EC 2.4.1.133). Catalysed by xylosylprotein 4-beta-galactosyltransferase: 106876853.
(3) (Gal)1 (Xyl)1 (Ser)1 => (Gal)2 (Xyl)1 (Ser)1. UDP-D-galactose + G00155 <=> UDP + G00156 (R05927, EC 2.4.1.134). Catalysed by galactosylxylosylprotein 3-beta-galactosyltransferase: 106882295.
(4) (Gal)2 (Xyl)1 (Ser)1 => (Gal)2 (GlcA)1 (Xyl)1 (Ser)1. UDP-D-glucuronate + G00156 <=> UDP + G00157 (R05928, EC 2.4.1.135). Catalysed by galactosylgalactosylxylosylprotein 3-beta-glucuronosyltransferase 3: 106873166.

## Glycosaminoglycan biosynthesis, chondroitin sulfate backbone (module M00058, complete in this genome)
(1) (Gal)2 (GlcA)1 (Xyl)1 (Ser)1 => (Gal)2 (GalNAc)1 (GlcA)1 (Xyl)1 (Ser)1. UDP-N-acetyl-D-galactosamine + G00157 <=> UDP + G00158 (R05929, EC 2.4.1.174). Catalysed by chondroitin sulfate N-acetylgalactosaminyltransferase 1/2: 106881725.
(2) (Gal)2 (GalNAc)1 (GlcA)1 (Xyl)1 (Ser)1 => (Gal)2 (GalNAc)1 (GlcA)2 (Xyl)1 (Ser)1. UDP-D-glucuronate + G00158 <=> UDP + G00159 (R05931, EC 2.4.1.226). Catalysed by chondroitin polymerizing factor: 106869838; chondroitin sulfate synthase: 106875590, 106883241, 106881726, 106873236.
(3) (Gal)2 (GalNAc)1 (GlcA)2 (Xyl)1 (Ser)1 => (Gal)2 (GalNAc)2 (GlcA)2 (Xyl)1 (Ser)1. UDP-N-acetyl-D-galactosamine + G00159 <=> UDP + G00160 (R05932, EC 2.4.1.175). Catalysed by chondroitin polymerizing factor: 106869838; chondroitin sulfate synthase: 106875590, 106883241, 106881726, 106873236.

## Other genes on the map
- 106871962: carbohydrate sulfotransferase 11 [K01017; EC 2.8.2.5]
- 106871061: carbohydrate sulfotransferase 11 [K07779; EC 2.8.2.5]
- 106868895: carbohydrate sulfotransferase 15 [K08106; EC 2.8.2.33]

## Modules complete in this genome
- Glycosaminoglycan biosynthesis, linkage tetrasaccharide (M00057)
- Glycosaminoglycan biosynthesis, chondroitin sulfate backbone (M00058)
